Organism: Spirodela polyrhiza
Source: MapMan bin assignment (PLAZA 5.0)

Genes assigned to this bin (1):
- Spipo2G0104100

MapMan bin: Phytohormone action > brassinosteroid > biosynthesis > steroid 22-alpha-hydroxylase (DWF4)
Identifier: 11.3.1.1
Parent bin: Phytohormone action > brassinosteroid > biosynthesis
